lipoid congenital adrenal hyperplasia pathway
Pan paniscus, Rat Genome Database Pathway Ontology annotations

Lipoid congenital adrenal hyperplasia, the most severe disorder of steroid hormone biosynthesis, is caused by a defect in the conversion of cholesterol to pregnenolone, the first step in adrenal and gonadal steroidogenesis. All affected individuals are phenotypic females with a severe salt-losing syndrome that is fatal if not treated in early infancy.

Identifier: PW:0001479
Synonyms: adrenal hyperplasia 1 pathway; CLAH pathway; congenital adrenal hyperplasia pathway; congenital lipoid adrenal hyperplasia pathway; lipoid CAH pathway; lipoid congenital adrenal hyperplasia disease pathway
Parent terms: is a congenital adrenal hyperplasia pathway
Evidence codes: ISO sequence orthology

Genes annotated directly: ISO from SMPDB (9):
- CYP11B2 (cytochrome P450 family 11 subfamily B member 2)
- CYP11A1 (cytochrome P450 family 11 subfamily A member 1)
- AKR1D1 (aldo-keto reductase family 1 member D1)
- AKR1C4 (aldo-keto reductase family 1 member C4)
- HSD3B2 (hydroxy-delta-5-steroid dehydrogenase, 3 beta- and steroid delta-isomerase 2)
- HSD11B1 (hydroxysteroid 11-beta dehydrogenase 1)
- HSD11B2 (hydroxysteroid 11-beta dehydrogenase 2)
- CYP17A1 (cytochrome P450 family 17 subfamily A member 1)
- CYP11B1 (cytochrome P450 family 11 subfamily B member 1)
